One subsystem of AGORA2 Bacillus pseudomycoides 219298, a genome-scale metabolic model of Bacillus pseudomycoides 219298, version 2.01: 25 reactions and 38 genes.

1. aspartate kinase, irreversible
   L-aspartate + ATP → 4-Phospho-L-aspartate + ADP  (cytosol)
   Genes: Bacillus_pseudomycoides_219298__.RAST.CDS.899 or Bacillus_pseudomycoides_219298__.RAST.CDS.4424

2. aspartate-semialdehyde dehydrogenase, EC 1.2.1.11
   L-Aspartate 4-semialdehyde + NADP+ + phosphate ⇌ 4-Phospho-L-aspartate + H+ + NADPH  (cytosol)
   Genes: Bacillus_pseudomycoides_219298__.RAST.CDS.900

3. choline dehydrogenase, EC 1.1.1.-, 1.1.1.1
   Choline + NAD+ → betaine aldehyde + H+ + NADH  (cytosol)
   Genes: Bacillus_pseudomycoides_219298__.RAST.CDS.1281 or Bacillus_pseudomycoides_219298__.RAST.CDS.3921 or Bacillus_pseudomycoides_219298__.RAST.CDS.3923 or Bacillus_pseudomycoides_219298__.RAST.CDS.3922

4. betaine-aldehyde dehydrogenase, EC 1.2.1.8
   betaine aldehyde + H2O + NAD+ → glycine betaine + 2 H+ + NADH  (cytosol)
   Genes: Bacillus_pseudomycoides_219298__.RAST.CDS.508 or Bacillus_pseudomycoides_219298__.RAST.CDS.4056

5. betaine-aldehyde dehydrogenase, EC 1.2.1.8
   betaine aldehyde + H2O + NADP+ → glycine betaine + 2 H+ + NADPH  (cytosol)
   Genes: Bacillus_pseudomycoides_219298__.RAST.CDS.508 or Bacillus_pseudomycoides_219298__.RAST.CDS.4056

6. pro-D[c]:oxygen oxidoreductase (deaminating), EC 1.4.3.3
   O2 + D-proline → 1-pyrroline-2-carboxylate + Hydrogen peroxide + H+  (cytosol)
   Genes: Bacillus_pseudomycoides_219298__.RAST.CDS.5436

7. glycerate dehydrogenase, EC 1.1.1.29
   H+ + 3-hydroxypyruvate + NADH ⇌ D-glycerate + NAD+  (cytosol)
   Genes: Bacillus_pseudomycoides_219298__.RAST.CDS.2058 or Bacillus_pseudomycoides_219298__.RAST.CDS.4122

8. Glycerate dehydrogenase (NADP), EC 1.1.1.79, 1.1.1.81
   H+ + 3-hydroxypyruvate + NADPH ⇌ D-glycerate + NADP+  (cytosol)
   Genes: Bacillus_pseudomycoides_219298__.RAST.CDS.4122 or Bacillus_pseudomycoides_219298__.RAST.CDS.2058

9. homoserine dehydrogenase (NADH), EC 1.1.1.3
   L-homoserine + NAD+ ⇌ L-Aspartate 4-semialdehyde + H+ + NADH  (cytosol)
   Genes: Bacillus_pseudomycoides_219298__.RAST.CDS.2589 or Bacillus_pseudomycoides_219298__.RAST.CDS.4619 or Bacillus_pseudomycoides_219298__.RAST.CDS.5333

10. homoserine dehydrogenase (NADPH), EC 1.1.1.3
   L-homoserine + NADP+ ⇌ L-Aspartate 4-semialdehyde + H+ + NADPH  (cytosol)
   Genes: Bacillus_pseudomycoides_219298__.RAST.CDS.4619 or Bacillus_pseudomycoides_219298__.RAST.CDS.2589 or Bacillus_pseudomycoides_219298__.RAST.CDS.5333

11. homoserine kinase, EC 2.7.1.39
   ATP + L-homoserine → ADP + H+ + O-phosphonato-L-homoserine(2-)  (cytosol)
   Genes: Bacillus_pseudomycoides_219298__.RAST.CDS.4621

12. Threonine Synthase, EC 4.2.3.1
   H2O + O-phosphonato-L-homoserine(2-) → phosphate + L-threonine  (cytosol)
   Genes: Bacillus_pseudomycoides_219298__.RAST.CDS.4620 or Bacillus_pseudomycoides_219298__.RAST.CDS.2588

13. L-threonine dehydrogenase, EC 1.1.1.103
   NAD+ + L-threonine → L-2-amino-3-oxobutanoic acid + H+ + NADH  (cytosol)
   Genes: Bacillus_pseudomycoides_219298__.RAST.CDS.3262

14. L-Threonine Deaminase, EC 4.3.1.19
   L-threonine → 2-Oxobutanoate + Ammonium  (cytosol)
   Genes: (Bacillus_pseudomycoides_219298__.RAST.CDS.3605 or Bacillus_pseudomycoides_219298__.RAST.CDS.3054) or Bacillus_pseudomycoides_219298__.RAST.CDS.4461

15. 3-Phospho-D-glycerateNAD+ 2-oxidoreductase, EC 1.1.1.95
   3-Phospho-D-glycerate + NAD+ ⇌ 3-phosphonatooxypyruvate(3-) + H+ + NADH  (cytosol)
   Genes: Bacillus_pseudomycoides_219298__.RAST.CDS.187

16. Phosphoserine Transaminase, EC 2.6.1.52
   3-phosphonatooxypyruvate(3-) + L-glutamate → 2-Oxoglutarate + O-Phospho-L-serine  (cytosol)
   Genes: Bacillus_pseudomycoides_219298__.RAST.CDS.188

17. Phosphoserine Phosphatase (L-Serine), EC 3.1.3.3
   H2O + O-Phospho-L-serine → phosphate + L-serine  (cytosol)
   Genes: Bacillus_pseudomycoides_219298__.RAST.CDS.3941

18. Glycine Hydroxymethyltransferase, Reversible, EC 2.1.2.1
   L-serine + 5,6,7,8-Tetrahydrofolate ⇌ Glycine + H2O + 5,10-Methylenetetrahydrofolate  (cytosol)
   Genes: Bacillus_pseudomycoides_219298__.RAST.CDS.2502

19. 5-aminolevulinate synthase, EC 2.3.1.37
   Glycine + H+ + Succinyl-CoA → 5-Amino-4-oxopentanoate + CO2 + CoA  (cytosol)
   Genes: Bacillus_pseudomycoides_219298__.RAST.CDS.5896

20. glycine-cleavage complex, EC 1.4.4.2
   Glycine + H+ + Lipoylprotein → S-Aminomethyldihydrolipoylprotein + CO2  (cytosol)
   Genes: (Bacillus_pseudomycoides_219298__.RAST.CDS.1395 or Bacillus_pseudomycoides_219298__.RAST.CDS.2963) or (Bacillus_pseudomycoides_219298__.RAST.CDS.1396 or Bacillus_pseudomycoides_219298__.RAST.CDS.2962)

21. glycine cleavage complex, EC 2.1.2.10
   S-Aminomethyldihydrolipoylprotein + 5,6,7,8-Tetrahydrofolate → Dihydrolipolprotein + 5,10-Methylenetetrahydrofolate + Ammonium  (cytosol)
   Genes: Bacillus_pseudomycoides_219298__.RAST.CDS.1397 and Bacillus_pseudomycoides_219298__.RAST.CDS.2161

22. glycine-cleavage complex, EC 1.8.1.4
   Dihydrolipolprotein + NAD+ → H+ + Lipoylprotein + NADH  (cytosol)
   Genes: (unknown gene and Bacillus_pseudomycoides_219298__.RAST.CDS.2161) or ((Bacillus_pseudomycoides_219298__.RAST.CDS.2963 or Bacillus_pseudomycoides_219298__.RAST.CDS.1395) and (Bacillus_pseudomycoides_219298__.RAST.CDS.2962 or Bacillus_pseudomycoides_219298__.RAST.CDS.1396) and Bacillus_pseudomycoides_219298__.RAST.CDS.2161)

23. glycine C-acetyltransferase irreversible
   Acetyl-CoA + Glycine → L-2-amino-3-oxobutanoic acid + CoA  (cytosol)
   Genes: Bacillus_pseudomycoides_219298__.RAST.CDS.3261

24. sarcosine oxidase, EC 1.5.3.1
   H2O + O2 + Sarcosine → formaldehyde + Glycine + Hydrogen peroxide  (cytosol)
   Genes: unknown gene and (Bacillus_pseudomycoides_219298__.RAST.CDS.5440 or Bacillus_pseudomycoides_219298__.RAST.CDS.5439)

25. d_Serine deaminase, EC 4.3.1.18
   D-serine → Ammonium + Pyruvate  (cytosol)
   Genes: Bacillus_pseudomycoides_219298__.RAST.CDS.4388 or Bacillus_pseudomycoides_219298__.RAST.CDS.42

Genes: Bacillus_pseudomycoides_219298__.RAST.CDS.5896, Bacillus_pseudomycoides_219298__.RAST.CDS.900, Bacillus_pseudomycoides_219298__.RAST.CDS.899, Bacillus_pseudomycoides_219298__.RAST.CDS.4424, Bacillus_pseudomycoides_219298__.RAST.CDS.508, Bacillus_pseudomycoides_219298__.RAST.CDS.4056, Bacillus_pseudomycoides_219298__.RAST.CDS.1281, Bacillus_pseudomycoides_219298__.RAST.CDS.3921, Bacillus_pseudomycoides_219298__.RAST.CDS.3923, Bacillus_pseudomycoides_219298__.RAST.CDS.3922, Bacillus_pseudomycoides_219298__.RAST.CDS.5436, Bacillus_pseudomycoides_219298__.RAST.CDS.1395, Bacillus_pseudomycoides_219298__.RAST.CDS.2963, Bacillus_pseudomycoides_219298__.RAST.CDS.1396, Bacillus_pseudomycoides_219298__.RAST.CDS.2962, Bacillus_pseudomycoides_219298__.RAST.CDS.1397, Bacillus_pseudomycoides_219298__.RAST.CDS.2161, Bacillus_pseudomycoides_219298__.RAST.CDS.2502, Bacillus_pseudomycoides_219298__.RAST.CDS.3261, Bacillus_pseudomycoides_219298__.RAST.CDS.2058, Bacillus_pseudomycoides_219298__.RAST.CDS.4122, Bacillus_pseudomycoides_219298__.RAST.CDS.2589, Bacillus_pseudomycoides_219298__.RAST.CDS.4619, Bacillus_pseudomycoides_219298__.RAST.CDS.5333, Bacillus_pseudomycoides_219298__.RAST.CDS.4621, Bacillus_pseudomycoides_219298__.RAST.CDS.187, Bacillus_pseudomycoides_219298__.RAST.CDS.188, Bacillus_pseudomycoides_219298__.RAST.CDS.3941, Bacillus_pseudomycoides_219298__.RAST.CDS.5440, Bacillus_pseudomycoides_219298__.RAST.CDS.5439, Bacillus_pseudomycoides_219298__.RAST.CDS.4388, Bacillus_pseudomycoides_219298__.RAST.CDS.42, Bacillus_pseudomycoides_219298__.RAST.CDS.3262, Bacillus_pseudomycoides_219298__.RAST.CDS.3605, Bacillus_pseudomycoides_219298__.RAST.CDS.3054, Bacillus_pseudomycoides_219298__.RAST.CDS.4461, Bacillus_pseudomycoides_219298__.RAST.CDS.4620, Bacillus_pseudomycoides_219298__.RAST.CDS.2588

Subsystem: Glycine, serine, alanine, and threonine metabolism